Organism: Cohnella xylanilytica. Proteins placed by automatic annotation (unreviewed entries).

Sub-pathway: NH(3) and pyruvate from L-alanine
Step 1 of 1: alanine dehydrogenase (EC 1.4.1.1). Genes: ald (H7B90_08790, A0A841TWU5)
  L-alanine + NAD(+) + H2O = pyruvate + NH4(+) + NADH + H(+) [RHEA:18405]

Pathway: L-alanine degradation via dehydrogenase pathway (amino-acid degradation) in Cohnella xylanilytica.
